luteolin biosynthesis

Organism: Capsella grandiflora
Source: CgrandifloraCyc enzyme list, placed on PMN pathways by enzyme name (computationally predicted pathway/genome database)

Reaction steps:
1. (2S)-naringenin + 2-oxoglutarate + dioxygen => apigenin + succinate + CO2 + H2O + H+ (EC 1.14.11.22; RXN-7686)
   no enzyme is linked to this step in the database
2. (2S)-naringenin + dioxygen + NADPH => apigenin + NADP+ + 2 H2O (EC 1.14.13; RXN-7650)
   no enzyme is linked to this step in the database
3. apigenin + a reduced [NADPH-hemoprotein reductase] + dioxygen => luteolin + an oxidized [NADPH-hemoprotein reductase] + H2O (EC 1.14.14.82; RXN66-587)
   no enzyme is linked to this step in the database
   follows step 1
4. (2S)-naringenin + dioxygen + NADPH => (2S)-eriodictyol + NADP+ + H2O (EC 1.14.14.82; RXN-7652)
   enzyme: flavonoid 3'-monooxygenase, encoded by Cagra.0483s0056, Cagra.1968s0064, Cagra.3501s0124, Cagra.0050s0033, Cagra.1365s0004
5. (2S)-eriodictyol + 2-oxoglutarate + dioxygen => luteolin + succinate + CO2 + H2O (EC 1.14.11.22; RXN-7687)
   no enzyme is linked to this step in the database
6. H+ + (2S)-eriodictyol + NADPH + dioxygen => luteolin + NADP+ + 2 H2O (EC 1.14.13; RXN-7653)
   no enzyme is linked to this step in the database
   follows step 4

Genes (5): Cagra.0483s0056, Cagra.1968s0064, Cagra.3501s0124, Cagra.0050s0033, Cagra.1365s0004

Identifier: PWY-5060
Pathway class: Flavone Biosynthesis
Linked pathways: (2S)-naringenin -> flavonoid biosynthesis
Evidence in the reference record: experimental
References: PMID 10652133, 3738520, 11130659, 11516175, 16137727, 2221917, 12782296, 11773526

Summary (from the reference record of this pathway):
General background: Flavones such as apigenin and luteolin represent one of the most abundant and important subclasses of the 9000 flavonoids described so far [PMID 10652133]. Flavones belong to the most widespread compounds in plants and have been found in all major land-plant lineages. The biosynthesis of flavones has been studied intensively because of their contribution to unique physiological and developmental processes in plants. Luteolin has a defined role as a signalling molecule involved in the induction and expression of nodulation genes [PMID 3738520]. Flavones in general have been demonstrated to be significantly involved in the evolvement of the preferred attractant for bee pollinators, i.e. blue flower colours which are restricted to the higher developed angiosperm plant families [PMID 11130659]. In addition, flavones possess antioxidative activity [PMID 11516175] frequently employed in the prevention of cancer and coronary heart disease [PMID 16137727]. About the pathway: The oxidation of flavanones to flavones is catalyzed by flavone synthases introducing a double bound between the C atoms 2 and 3 of the C-ring. Interestingly, the biosynthesis of flavone is carried out by two completely different flavone synthases, i.e. flavone synthase I (EC 1.14.11.22) and flavone synthase II. While flavone synthase II (FNS II), a membrane bound cytochrome P450 dependent monooxygenase is found in many plant families the soluble dioxygenase flavone synthase I (FNS I) has only been isolated from members of the Apiacea family to date [PMID 2221917]. FNS I belongs to the family of 2-oxoglutarate-dependent dioxygenases which are involved in many different metabolic processes of plants, bacteria, fungi and animals [PMID 11516175]. Among the five 2-oxoglutarate-dependent enzymes involved in flavonoid biosynthesis (compare flavonol biosynthesis) FNS I is considered highly pathway specific because of its distinct substrate specificity [PMID 12782296]. The flavone synthases I and II catalyze the 2,3-desaturation of the flavanone in one step, i.e. the formation of apigenin from naringnin and luteollin from eriodictyol, respectively (this pathway). Although it had been suggested that FSN I may catalyze a sequential C3 hydroxylation and dehydration a vicinal desaturation without the release of a free intermediate was experimentally verified [PMID 12782296]. The formation of the dihydroxylated B-ring compound luteolin requires an additional hydroxylation step carried out by the cytochrome P450 dependent monooxygenase flavonoid 3'(β)-hydroxylase [PMID 11773526]. The two possible routes leading to luteolin (via eridictyol or apigenin) are displayed in this pathway.
